9685 (GEMsforTrophicLevels): Transport reactions (part 15 of 22)
Organism: Felis catus
4136 reactions and 595 genes.

2679. V-Type ATPase, H+ Transporting, Lysosomal (ATPasel), EC 3.6.3.14
   ATP [cytosol] + H2O [cytosol] => ADP [cytosol] + H+ [lysosome] + Pi [cytosol]
   Genes: ((ENSFCAG00000000364 and ENSFCAG00000009257 and ENSFCAG00000011078 and ENSFCAG00000011593 and ENSFCAG00000013380 and ENSFCAG00000014405 and ENSFCAG00000025535 and ENSFCAG00000041082) or (ENSFCAG00000000364 and ENSFCAG00000008081 and ENSFCAG00000009257 and ENSFCAG00000011078 and ENSFCAG00000013380 and ENSFCAG00000014405 and ENSFCAG00000025535 and ENSFCAG00000034121) or (ENSFCAG00000000364 and ENSFCAG00000005022 and ENSFCAG00000011078 and ENSFCAG00000011593 and ENSFCAG00000013380 and ENSFCAG00000014405 and ENSFCAG00000025535 and ENSFCAG00000034121) or (ENSFCAG00000000364 and ENSFCAG00000005022 and ENSFCAG00000008081 and ENSFCAG00000011078 and ENSFCAG00000013380 and ENSFCAG00000014405 and ENSFCAG00000025535 and ENSFCAG00000041082) or (ENSFCAG00000000364 and ENSFCAG00000005022 and ENSFCAG00000011078 and ENSFCAG00000011593 and ENSFCAG00000013451 and ENSFCAG00000014405 and ENSFCAG00000025535 and ENSFCAG00000034121) or (ENSFCAG00000000364 and ENSFCAG00000009257 and ENSFCAG00000011078 and ENSFCAG00000011593 and ENSFCAG00000013380 and ENSFCAG00000014405 and ENSFCAG00000025535 and ENSFCAG00000034121) or (ENSFCAG00000000364 and ENSFCAG00000005022 and ENSFCAG00000008081 and ENSFCAG00000011078 and ENSFCAG00000013380 and ENSFCAG00000014405 and ENSFCAG00000025535 and ENSFCAG00000034121) or (ENSFCAG00000000364 and ENSFCAG00000005022 and ENSFCAG00000008081 and ENSFCAG00000011078 and ENSFCAG00000013451 and ENSFCAG00000014405 and ENSFCAG00000025535 and ENSFCAG00000034121) or (ENSFCAG00000000364 and ENSFCAG00000005022 and ENSFCAG00000011078 and ENSFCAG00000011593 and ENSFCAG00000013380 and ENSFCAG00000014405 and ENSFCAG00000025535 and ENSFCAG00000041082) or (ENSFCAG00000000364 and ENSFCAG00000005022 and ENSFCAG00000008081 and ENSFCAG00000011078 and ENSFCAG00000013451 and ENSFCAG00000014405 and ENSFCAG00000025535 and ENSFCAG00000035922) or (ENSFCAG00000000364 and ENSFCAG00000009257 and ENSFCAG00000011078 and ENSFCAG00000011593 and ENSFCAG00000013380 and ENSFCAG00000014405 and ENSFCAG00000025535 and ENSFCAG00000035922) or (ENSFCAG00000000364 and ENSFCAG00000005022 and ENSFCAG00000011078 and ENSFCAG00000011593 and ENSFCAG00000013451 and ENSFCAG00000014405 and ENSFCAG00000025535 and ENSFCAG00000041082) or (ENSFCAG00000000364 and ENSFCAG00000008081 and ENSFCAG00000009257 and ENSFCAG00000011078 and ENSFCAG00000013451 and ENSFCAG00000014405 and ENSFCAG00000025535 and ENSFCAG00000041082) or (ENSFCAG00000000364 and ENSFCAG00000009257 and ENSFCAG00000011078 and ENSFCAG00000011593 and ENSFCAG00000013451 and ENSFCAG00000014405 and ENSFCAG00000025535 and ENSFCAG00000041082) or (ENSFCAG00000000364 and ENSFCAG00000005022 and ENSFCAG00000008081 and ENSFCAG00000011078 and ENSFCAG00000013451 and ENSFCAG00000014405 and ENSFCAG00000025535 and ENSFCAG00000041082) or (ENSFCAG00000000364 and ENSFCAG00000005022 and ENSFCAG00000011078 and ENSFCAG00000011593 and ENSFCAG00000013380 and ENSFCAG00000014405 and ENSFCAG00000025535 and ENSFCAG00000035922) or (ENSFCAG00000000364 and ENSFCAG00000005022 and ENSFCAG00000008081 and ENSFCAG00000011078 and ENSFCAG00000013380 and ENSFCAG00000014405 and ENSFCAG00000025535 and ENSFCAG00000035922) or (ENSFCAG00000000364 and ENSFCAG00000005022 and ENSFCAG00000011078 and ENSFCAG00000011593 and ENSFCAG00000013451 and ENSFCAG00000014405 and ENSFCAG00000025535 and ENSFCAG00000035922) or (ENSFCAG00000000364 and ENSFCAG00000008081 and ENSFCAG00000009257 and ENSFCAG00000011078 and ENSFCAG00000013380 and ENSFCAG00000014405 and ENSFCAG00000025535 and ENSFCAG00000035922) or (ENSFCAG00000000364 and ENSFCAG00000008081 and ENSFCAG00000009257 and ENSFCAG00000011078 and ENSFCAG00000013380 and ENSFCAG00000014405 and ENSFCAG00000025535 and ENSFCAG00000041082) or (ENSFCAG00000000364 and ENSFCAG00000008081 and ENSFCAG00000009257 and ENSFCAG00000011078 and ENSFCAG00000013451 and ENSFCAG00000014405 and ENSFCAG00000025535 and ENSFCAG00000035922) or (ENSFCAG00000000364 and ENSFCAG00000009257 and ENSFCAG00000011078 and ENSFCAG00000011593 and ENSFCAG00000013451 and ENSFCAG00000014405 and ENSFCAG00000025535 and ENSFCAG00000035922) or (ENSFCAG00000000364 and ENSFCAG00000009257 and ENSFCAG00000011078 and ENSFCAG00000011593 and ENSFCAG00000013451 and ENSFCAG00000014405 and ENSFCAG00000025535 and ENSFCAG00000034121) or (ENSFCAG00000000364 and ENSFCAG00000008081 and ENSFCAG00000009257 and ENSFCAG00000011078 and ENSFCAG00000013451 and ENSFCAG00000014405 and ENSFCAG00000025535 and ENSFCAG00000034121)) and ((ENSFCAG00000003433 and ENSFCAG00000006489 and ENSFCAG00000012406 and ENSFCAG00000031789 and ENSFCAG00000038086) or (ENSFCAG00000003433 and ENSFCAG00000006489 and ENSFCAG00000011658 and ENSFCAG00000031789 and ENSFCAG00000038086) or (ENSFCAG00000002995 and ENSFCAG00000003433 and ENSFCAG00000006489 and ENSFCAG00000031789 and ENSFCAG00000038086) or (ENSFCAG00000003433 and ENSFCAG00000006489 and ENSFCAG00000031789 and ENSFCAG00000038086 and ENSFCAG00000040645) or ((ENSFCAG00000007936 or ENSFCAG00000050701 or ENSFCAG00000051485) and ENSFCAG00000006489 and ENSFCAG00000012406 and ENSFCAG00000031789 and ENSFCAG00000038086) or ((ENSFCAG00000007936 or ENSFCAG00000050701 or ENSFCAG00000051485) and ENSFCAG00000006489 and ENSFCAG00000031789 and ENSFCAG00000038086 and ENSFCAG00000040645) or ((ENSFCAG00000007936 or ENSFCAG00000050701 or ENSFCAG00000051485) and ENSFCAG00000006489 and ENSFCAG00000011658 and ENSFCAG00000031789 and ENSFCAG00000038086) or ((ENSFCAG00000007936 or ENSFCAG00000050701 or ENSFCAG00000051485) and ENSFCAG00000002995 and ENSFCAG00000006489 and ENSFCAG00000031789 and ENSFCAG00000038086))
   Evidence: PMID 10224039, 12628346

2680. Beta-Tocopherol (Vit. E) Transport (BVITEt)
   Beta-Tocopherol [extracellular] => Beta-Tocopherol [cytosol]

2681. Benzoate Transport (Diffusion) (BZt), EC 3.5.1.6
   benzoate [extracellular] <=> benzoate [cytosol]

2682. Benzene Transporter, Endoplasmic Reticulum (BZtr)
   benzoate [cytosol] <=> benzoate [endoplasmic reticulum]

2683. Intracellular Transport of Benzoate (BZtm)
   benzoate [cytosol] <=> benzoate [mitochondria]

2684. Intracellular Transport (CDPDAGtm), EC 1.1.1.197
   CDP-diacylglycerol-LD-PI pool [cytosol] <=> CDP-diacylglycerol-LD-PI pool [mitochondria]

2685. Fatty Acid Intracellular Transport (CLPNDCOAtx)
   (7Z,10Z,13Z,16Z,19Z)-docosapentaenoyl-CoA [cytosol] <=> (7Z,10Z,13Z,16Z,19Z)-docosapentaenoyl-CoA [peroxisome]

2686. CO2 Nuclear Transport via Diffusion (CO2tn)
   CO2 [nucleus] <=> CO2 [cytosol]

2687. Crmp Hs Transport (CRMPte), EC 2.7.7.15
   ceramide-1P pool [cytosol] <=> ceramide-1P pool [extracellular]
   Evidence: PMID 15585321

2688. Carnitine Transport Peroxisome to Mitochondria (CRNtx)
   4,8-dimethylnonanoylcarnitine [peroxisome] <=> 4,8-dimethylnonanoylcarnitine [mitochondria]
   Evidence: PMID 12814641, 15464416

2689. Transport of Diacylglycerol, Endoplasmatic Reticulum (DAG_HSter), EC 3.5.4.4
   1,2-diacylglycerol-LD-TAG pool [endoplasmic reticulum] => 1,2-diacylglycerol-LD-TAG pool [cytosol]

2690. Dihydrofolate Reversible Mitochondrial Transport (DHFtm), EC 2.8.2.2
   dihydrofolate [cytosol] <=> dihydrofolate [mitochondria]
   Evidence: PMID 11375437

2691. Lipid, Flip-Flop Intracellular Transport (FRDPtc), EC 6.3.2.17
   farnesyl-PP [peroxisome] <=> farnesyl-PP [cytosol]
   Evidence: PMID 12840657

2692. Transport of Farnesyl Diphosphate into the Endoplasmic Reticulum (FRDPtcr)
   farnesyl-PP [cytosol] <=> farnesyl-PP [endoplasmic reticulum]

2693. Lipid, Flip-Flop Intracellular Transport (FRDPtr), EC 6.3.2.17
   farnesyl-PP [peroxisome] <=> farnesyl-PP [endoplasmic reticulum]
   Evidence: PMID 12121718, 12840657, 14713247

2694. Blood Group Intracellular Transport (FUCFUC12GAL14ACGLCGALGLUSIDEte)
   Ley Glycolipid [extracellular] <=> Ley Glycolipid [cytosol]

2695. Blood Group Intracellular Transport (FUCFUC12GAL14ACGLCGALGLUSIDEtg)
   Ley Glycolipid [Golgi apparatus] <=> Ley Glycolipid [cytosol]

2696. Blood Group Intracellular Transport (FUCFUCGALACGLCGALGLUSIDEte)
   Leb Glycolipid [extracellular] <=> Leb Glycolipid [cytosol]

2697. Blood Group Intracellular Transport (FUCFUCGALACGLCGALGLUSIDEtg), EC 3.2.1.51
   Leb Glycolipid [Golgi apparatus] <=> Leb Glycolipid [cytosol]

2698. Transport of Galactosyl Glucosyl Ceramide (GALGLUSIDEtg), EC 3.2.1.23
   Galactosyl Glucosyl Ceramide [cytosol] <=> Galactosyl Glucosyl Ceramide [Golgi apparatus]

2699. Transport of Galactosyl Glucosyl Ceramide (GALGLUSIDEtl), EC 3.2.1.23
   Galactosyl Glucosyl Ceramide [cytosol] <=> Galactosyl Glucosyl Ceramide [lysosome]

2700. Transport of Guanosine-5'-Diphosphate (GDPtg), EC 2.1.2.10
   GDP [cytosol] <=> GDP [Golgi apparatus]

2701. Secretion of L-Glycerate (GLYC_St), EC 1.2.3.5
   (S)-Glycerate [cytosol] => (S)-Glycerate [extracellular]
   Evidence: PMID 9604805

2702. Transport of Trans-Hexadec-2-Enoyl Coenzyme A (HDD2COAtx)
   (2E)-hexadecenoyl-CoA [cytosol] <=> (2E)-hexadecenoyl-CoA [peroxisome]

2703. H+/K+ Gastric/Non-Gastric P-ATPase And ABC ATPase (HKt), EC 3.6.3.10
   ATP [cytosol] + H2O [cytosol] + K+ [extracellular] => ADP [cytosol] + H+ [extracellular] + K+ [cytosol] + Pi [cytosol]
   Genes: ENSFCAG00000005403 and ENSFCAG00000006374
   Evidence: PMID 2160952, 7900835

2704. Hydroxymethylglutaryl Coenzyme A Reversible Peroxisomal Transport (HMGCOAtx)
   HMG-CoA [cytosol] <=> HMG-CoA [peroxisome]
   Evidence: PMID 14713247

2705. 4-Hydroxyretinoic Acid Transport, Nuclear (HRETNtn)
   4-hydroxyretinoic acid [cytosol] <=> 4-hydroxyretinoic acid [nucleus]
   Evidence: PMID 1503811

2706. H Transporter, Endoplasmic Reticulum (Htr)
   H+ [cytosol] <=> H+ [endoplasmic reticulum]

2707. H Transporter, Peroxisome (Htx)
   H+ [cytosol] <=> H+ [peroxisome]

2708. Hypoxanthine Faciliated Transport from Lysosome (HXANtl)
   hypoxanthine [lysosome] <=> hypoxanthine [cytosol]
   Genes: ENSFCAG00000013048
   Evidence: PMID 12838422, 15701636, 2925670

2709. HMR_4848
   hypoxanthine [cytosol] <=> hypoxanthine [extracellular]
   Genes: ENSFCAG00000019176
   Evidence: PMID 12838422, 168203, 3728675, 8438778, 12006583, 14747464, 16595656, 17187757, 17279066, 6778226, 7479738, 7419607, 1260500

2710. HMR_8754
   hypoxanthine [cytosol] => hypoxanthine [peroxisome]

2711. Transport of Inosine, Faciliated, Lysosomal (INStl)
   inosine [lysosome] <=> inosine [cytosol]
   Genes: ENSFCAG00000013048
   Evidence: PMID 12838422, 15701636, 2925670

2712. HMR_4844, EC 2.3.1.85
   adenosine [cytosol] + inosine [extracellular] <=> adenosine [extracellular] + inosine [cytosol]
   Genes: ENSFCAG00000011685
   Evidence: PMID 1550832, 8438778

2713. HMR_4845
   adenosine [extracellular] + Na+ [extracellular] => adenosine [cytosol] + Na+ [cytosol]
   Genes: ENSFCAG00000010701 or ENSFCAG00000013601
   Evidence: PMID 12856181, 10772724

2714. HMR_5032
   adenosine [cytosol] <=> adenosine [extracellular]
   Genes: ENSFCAG00000001946 or ENSFCAG00000019176
   Evidence: PMID 12838422, 12006583, 14747464, 16595656, 17187757, 17279066, 7479738

2715. HMR_6355
   adenosine [extracellular] + 2 Na+ [extracellular] => adenosine [cytosol] + 2 Na+ [cytosol]
   Genes: ENSFCAG00000010701
   Evidence: PMID 12856181

2716. HMR_7714
   adenosine [cytosol] <=> adenosine [lysosome]
   Genes: ENSFCAG00000013048

2717. Adenosine Transport Cnt3 (ADNCNT3tc)
   adenosine [extracellular] + H+ [extracellular] <=> adenosine [cytosol] + H+ [cytosol]
   Genes: ENSFCAG00000001946 or ENSFCAG00000010701

2718. HMR_5042
   inosine [cytosol] <=> inosine [extracellular]
   Genes: ENSFCAG00000019176
   Evidence: PMID 12838422, 12006583, 14747464, 16595656, 17187757, 17279066, 7479738

2719. HMR_6353
   inosine [extracellular] + Na+ [extracellular] => inosine [cytosol] + Na+ [cytosol]
   Genes: ENSFCAG00000010701
   Evidence: PMID 12856181, 10772724

2720. Inosine Transport in via Proton Symport, Reversible (INSt2)
   H+ [extracellular] + inosine [extracellular] <=> H+ [cytosol] + inosine [cytosol]
   Genes: ENSFCAG00000010701

2721. HMR_6357
   inosine [extracellular] + 2 Na+ [extracellular] => inosine [cytosol] + 2 Na+ [cytosol]
   Genes: ENSFCAG00000010701
   Evidence: PMID 12856181

2722. Isopentenyl Diphosphate Transport, Endoplasmatic Reticulum (IPDPtr), EC 5.3.3.2
   isopentenyl-pPP [endoplasmic reticulum] <=> isopentenyl-pPP [cytosol]
   Evidence: PMID 11111079

2723. HMR_3948
   isopentenyl-pPP [cytosol] <=> isopentenyl-pPP [peroxisome]

2724. Lactose Transport from Golgi to Extracellular (Via Vesicle) (LCTStg), EC 1.14.13.9
   lactose [Golgi apparatus] => lactose [extracellular]

2725. Transport of Lipoate  via Sodium Symport (LIPOti)
   ATP [cytosol] + H2O [cytosol] + lipoic acid [extracellular] + Na+ [extracellular] => ADP [cytosol] + H+ [cytosol] + lipoic acid [cytosol] + Na+ [cytosol] + Pi [cytosol]
   Genes: ENSFCAG00000005157
   Evidence: PMID 10329687, 10334869, 12646417, 15561972, 9516450

2726. Lysophosphatidylcholine Transport (LPCHOLt)
   2-lysolecithin pool [extracellular] <=> 2-lysolecithin pool [cytosol]
   Evidence: PMID 9430701

2727. Monoacylglycerol 2 Transport (MAGt), EC 1.2.1.5
   1-acylglycerol-3P pool [extracellular] <=> 1-acylglycerol-3P pool [cytosol]
   Evidence: PMID 10344773

2728. Sodium Transport (Uniport) (NAt)
   Na+ [extracellular] <=> Na+ [cytosol]
   Genes: ENSFCAG00000001331 or ENSFCAG00000007519
   Evidence: PMID 10893432, 11024018, 11034615, 12679487, 12748858, 1372904, 15546855, 2490366, 7537337, 7789985, 8063771, 8559252, 8806637, 9341168

2729. Sodium/Ammonium Proton Antiporter (NAt5)
   Na+ [cytosol] + NH4+ [extracellular] <=> Na+ [extracellular] + NH4+ [cytosol]
   Genes: ENSFCAG00000010301 or ENSFCAG00000015433 or ENSFCAG00000023377
   Evidence: PMID 10444453, 12845533, 2536298, 2581505, 7631746, 8199403, 8595899

2730. Transport of Ammonium ion via Proton Antiport (NH4t3r), EC 2.7.4.6
   H+ [extracellular] + NH4+ [cytosol] <=> H+ [cytosol] + NH4+ [extracellular]
   Genes: ENSFCAG00000001258 or ENSFCAG00000011790
   Evidence: PMID 10444453, 11024028, 12920597, 1417776, 14966114, 15284342, 8595899

2731. Transport of Ammonium ion, Nuclear (NH4tn)
   NH4+ [cytosol] <=> NH4+ [nucleus]

2732. Transport of Ammonium ion, Peroxisomal (NH4tp), EC 2.7.4.6
   NH4+ [cytosol] <=> NH4+ [peroxisome]

2733. Fatty Acid Intracellular Transport (OCCOAtx)
   octanoyl-CoA [cytosol] <=> octanoyl-CoA [peroxisome]

2734. 4-Oxo-Retinoic Acid Transport, Nuclear (ORETNtn)
   4-oxo-13-cis-retinoate [cytosol] <=> 4-oxo-13-cis-retinoate [nucleus]
   Evidence: PMID 1503811

2735. 13-Cis-4-Oxo-Retinoic Acid Transport, Nuclear (ORETNtn2)
   13-cis-oxo-retinoate [cytosol] <=> 13-cis-oxo-retinoate [nucleus]
   Evidence: PMID 1503811

2736. Oxalate Transport Out of Peroxisome (OXAtp), EC 4.1.1.23
   oxalate [peroxisome] => oxalate [cytosol]
   Evidence: PMID 15240345

2737. Phosphatidate Scramblase (PA_HSter)
   phosphatidate-LD-TAG pool [cytosol] <=> phosphatidate-LD-TAG pool [endoplasmic reticulum]
   Evidence: PMID 10856717

2738. Phosphatidate Scramblase (PA_HStg)
   phosphatidate-LD-TAG pool [cytosol] <=> phosphatidate-LD-TAG pool [Golgi apparatus]
   Evidence: PMID 10856717

2739. Phosphatidate Transport, Nuclear (PA_HStn)
   phosphatidate-LD-TAG pool [cytosol] <=> phosphatidate-LD-TAG pool [nucleus]

2740. Phosphatidylcholine Flippase (PCFLOPm), EC 3.6.3.1
   ATP [cytosol] + H2O [cytosol] + PC-LD pool [mitochondria] => ADP [cytosol] + H+ [cytosol] + PC-LD pool [cytosol] + Pi [cytosol]
   Genes: ENSFCAG00000031462
   Evidence: PMID 10856717, 11353404

2741. HMR_0476
   ATP [cytosol] + H2O [cytosol] + PC-LD pool [cytosol] => ADP [cytosol] + H+ [cytosol] + PC-LD pool [extracellular] + Pi [cytosol]
   Genes: ENSFCAG00000004355 or ENSFCAG00000027959
   Evidence: PMID 16858612

2742. HMR_0734
   PC-LD pool [cytosol] <=> PC-LD pool [Golgi apparatus]

2743. Transport of Phosphatidylcholine (PCHOLHSTDe)
   PC-LD pool [cytosol] => PC-LD pool [extracellular]

2744. Phosphatidylcholine Scramblase (PCHOL_HStn)
   PC-LD pool [cytosol] <=> PC-LD pool [nucleus]

2745. Fatty Acid Transport via Diffusion (PHYTt), EC 1.14.99.1
   Phytanate [extracellular] <=> Phytanate [cytosol]

2746. Phosphate Transport, Endoplasmic Reticulum (PIter)
   Pi [endoplasmic reticulum] <=> Pi [cytosol]
   Genes: ENSFCAG00000001153
   Evidence: PMID 11879177

2747. Phosphate Transporter, Peroxisome (PItx), EC 2.4.1.198
   Pi [cytosol] <=> Pi [peroxisome]

2748. Transport of Pristanal, Peroxisomal (PRISTANALtx)
   2(S)-pristanal [peroxisome] <=> 2(S)-pristanal [cytosol]

2749. Transport of Pristanic Acid, Peroxisomal (PRISTtx), EC 1.13.11.27
   pristanic acid [peroxisome] <=> pristanic acid [cytosol]

2750. Transport (ATP-Dependent) into Extracellular Space (PRISTte)
   ATP [cytosol] + H2O [cytosol] + pristanic acid [cytosol] => ADP [cytosol] + H+ [cytosol] + Pi [cytosol] + pristanic acid [extracellular]
   Evidence: PMID 9831619, 5555776, 23104810

2751. Pyridoxamine 5'-Phosphate Transport via Diffusion, Mitochondrial (PYAM5Ptm)
   pyridoxamine-phosphate [cytosol] <=> pyridoxamine-phosphate [mitochondria]
   Evidence: PMID 6263901, 7174673

2752. Pyridoxal 5'-Phosphate Transport via Diffusion, Mitochondrial (PYDX5Ptm)
   pyridoxal-phosphate [cytosol] <=> pyridoxal-phosphate [mitochondria]
   Evidence: PMID 6263901, 7174673

2753. 13-Cis-Retinoic Acid Transport, Nuclear (RAtn3), EC 2.4.2.2
   13-cis-retinoate [cytosol] <=> 13-cis-retinoate [nucleus]
   Evidence: PMID 1503811

2754. Fatty Acid Retinol Efflux (RETFAt)
   retinyl-ester [cytosol] => retinyl-ester [extracellular]
   Evidence: PMID 1503811

2755. Fatty Acid Retinol Efflux (9-Cis) (RETFAt1)
   Fatty Acid 9-Cis-Retinol [cytosol] => Fatty Acid 9-Cis-Retinol [extracellular]
   Evidence: PMID 1503811

2756. Sterol Carrier Protein 2 (SCP22x), EC 1.5.1.10
   4,8-Dimethylnonanoyl Coenzyme A [cytosol] <=> 4,8-Dimethylnonanoyl Coenzyme A [peroxisome]
   Genes: ENSFCAG00000026485
   Evidence: PMID 1703300

2757. Ser/Thr Transport (from Golgi to Lysosome) (Ser_Thrtg)
   Protein-Linked Serine Or Threonine Residue (O-Glycosylation Site) [Golgi apparatus] <=> Protein-Linked Serine Or Threonine Residue (O-Glycosylation Site) [lysosome]
   Evidence: PMID 10811962, 11161786

2758. Thiamine Diphosphate Transport in via Anion Antiport, Mitochondria (THMPPtm)
   2 H2O [mitochondria] + thiamin-PP [cytosol] => 2 H2O [cytosol] + thiamin-PP [mitochondria]
   Evidence: PMID 12014993

2759. Thiamine Triphosphate Transport in via Anion Antiport (THMTPt)
   3 H2O [extracellular] + thiamin-PPP [cytosol] => 3 H2O [cytosol] + thiamin-PPP [extracellular]
   Genes: ENSFCAG00000026096
   Evidence: PMID 10542220, 14770311

2760. Fatty Acid Intracellular Transport (TMNDNCCOAtx)
   (5Z,8Z,11Z,14Z,17Z)-eicosapentaenoyl-CoA [cytosol] <=> (5Z,8Z,11Z,14Z,17Z)-eicosapentaenoyl-CoA [peroxisome]

2761. 27 Hydroxy Cholesterol Transport (XOL27OHtm)
   26-hydroxycholesterol [endoplasmic reticulum] <=> 26-hydroxycholesterol [mitochondria]

2762. Transport of 26-Hydroxycholesterol, Intracellular (XOL27OHtmc)
   26-hydroxycholesterol [mitochondria] <=> 26-hydroxycholesterol [cytosol]

2763. Transport of 26-Hydroxycholesterol, Extracellular Space, within Lipoproteins (XOL27OHte)
   26-hydroxycholesterol [cytosol] => 26-hydroxycholesterol [extracellular]
   Evidence: PMID 10998465

2764. Lipid, Flip-Flop Intracellular Transport (XOL7AH2tr)
   5beta-cholestane-3alpha,7alpha-diol [cytosol] <=> 5beta-cholestane-3alpha,7alpha-diol [endoplasmic reticulum]
   Evidence: PMID 12840657

2765. Lipid, Flip-Flop Intracellular Transport (XOLDIOLONEtm)
   7alpha,12alpha-dihydroxycholest-4-en-3-one [mitochondria] <=> 7alpha,12alpha-dihydroxycholest-4-en-3-one [endoplasmic reticulum]
   Evidence: PMID 12840657

2766. HMR_1592
   7alpha,12alpha-dihydroxycholest-4-en-3-one [endoplasmic reticulum] + ATP [endoplasmic reticulum] + H2O [endoplasmic reticulum] => 7alpha,12alpha-dihydroxycholest-4-en-3-one [cytosol] + ADP [endoplasmic reticulum] + H+ [endoplasmic reticulum] + Pi [endoplasmic reticulum]
   Evidence: PMID 12543708

2767. HMR_1593
   7alpha,12alpha-dihydroxycholest-4-en-3-one [cytosol] <=> 7alpha,12alpha-dihydroxycholest-4-en-3-one [endoplasmic reticulum]
   Evidence: PMID 12543708

2768. Transport of 7Alpha, 12Alpha-Dihydroxycholest-4-En-3-One, Active Transport (XOLDIOLONEATP)
   7alpha,12alpha-dihydroxycholest-4-en-3-one [cytosol] + ATP [cytosol] + H2O [cytosol] => ADP [cytosol] + H+ [cytosol] + Pi [cytosol] + 7alpha,12alpha-dihydroxycholest-4-en-3-one [extracellular]
   Genes: ENSFCAG00000005280 or ENSFCAG00000006114 or ENSFCAG00000012340
   Evidence: PMID 19498215

2769. Cholesterol Ester Transporter (XOLESTte)
   Cholesterol Ester [extracellular] <=> Cholesterol Ester [cytosol]
   Evidence: PMID 12840657

2770. 24 Trihydroxy Cholesterol Transport (XOLTRI24tc), EC 6.2.1.7
   cholest-5-ene-3beta,7alpha,24(S)-triol [endoplasmic reticulum] <=> cholest-5-ene-3beta,7alpha,24(S)-triol [cytosol]

2771. 24 Trihydroxy Cholesterol Transport (XOLTRI24te), EC 6.2.1.7
   cholest-5-ene-3beta,7alpha,24(S)-triol [cytosol] <=> cholest-5-ene-3beta,7alpha,24(S)-triol [extracellular]

2772. 25 Trihydroxy Cholesterol Transport (XOLTRI25tc), EC 6.2.1.7
   cholest-5-ene-3beta,7alpha,25-triol [endoplasmic reticulum] <=> cholest-5-ene-3beta,7alpha,25-triol [cytosol]

2773. 25 Trihydroxy Cholesterol Transport (XOLTRI25te), EC 6.2.1.7
   cholest-5-ene-3beta,7alpha,25-triol [cytosol] <=> cholest-5-ene-3beta,7alpha,25-triol [extracellular]

2774. 27 Trihydroxy Cholesterol Transport (XOLTRI27tc)
   cholest-5-ene-3beta,7alpha,27-triol [endoplasmic reticulum] <=> cholest-5-ene-3beta,7alpha,27-triol [cytosol]

2775. 27 Trihydroxy Cholesterol Transport (XOLTRI27te)
   cholest-5-ene-3beta,7alpha,27-triol [cytosol] <=> cholest-5-ene-3beta,7alpha,27-triol [extracellular]

2776. Transport Reaction (r0931)
   arachidonate [lysosome] => arachidonate [endoplasmic reticulum]
   Evidence: PMID 11023036, 12739169, 12856180, 12883891, 1554704, 18021224, 4553030, 793184, 8725559, 8781017

2777. Transport Reaction (r0936)
   palmitate [lysosome] => palmitate [endoplasmic reticulum]
   Evidence: PMID 11023036, 12739169, 12856180, 12883891, 1554704, 18021224, 4553030, 793184, 8725559, 8781017

2778. Solute Carrier Family 27 (Fatty Acid Transporter), Member 5 Tcdb:4.C.1.1.5 Tcdb:4.C.1.1.8 (r0983)
   stearidonic acid [lysosome] => stearidonic acid [endoplasmic reticulum]
   Genes: ENSFCAG00000003754
   Evidence: PMID 11023036, 12739169, 12856180, 12883891, 1554704, 18021224, 4553030, 793184, 8725559, 8781017

2779. Vesicular Transport (r0986)
   linoleate [lysosome] => linoleate [endoplasmic reticulum]
   Evidence: PMID 11023036, 12739169, 12856180, 12883891, 1554704, 18021224, 4553030, 793184, 8725559, 8781017

2780. Postulated Transport Reaction (r0988)
   lanosterol [endoplasmic reticulum] => lanosterol [peroxisome]
   Evidence: PMID 11023036, 12739169, 12856180, 12883891, 1554704, 18021224, 4553030, 793184, 8725559, 8781017

2781. Postulated Transport Reaction (r0989)
   choloyl-CoA [endoplasmic reticulum] <=> choloyl-CoA [cytosol]
   Evidence: PMID 10884298, 6469982

2782. HMR_1656
   choloyl-CoA [cytosol] <=> choloyl-CoA [peroxisome]
   Evidence: PMID 10884298, 6469982

2783. HMR 7758 (HMR_7758)
   choloyl-CoA [cytosol] + H+ [inner mitochondria] => choloyl-CoA [mitochondria] + H+ [mitochondria]
   Genes: ENSFCAG00000034130

2784. Postulated Transport Reaction (r1012)
   25(R)DHCA-CoA [endoplasmic reticulum] + ATP [endoplasmic reticulum] + H2O [endoplasmic reticulum] => 25(R)DHCA-CoA [peroxisome] + ADP [endoplasmic reticulum] + H+ [endoplasmic reticulum] + Pi [endoplasmic reticulum]
   Evidence: PMID 12543708, 17034878

2785. Vesicular Transport (r1017)
   ATP [peroxisome] + H2O [peroxisome] + taurocholate [peroxisome] => ADP [peroxisome] + H+ [peroxisome] + Pi [peroxisome] + taurocholate [extracellular]
   Evidence: PMID 12663868, 14716480, 15209530, 15297262, 1599411, 17416343, 9068608

2786. Postulated Transport Reaction (r1021)
   3alpha,7alpha-dihydroxy-5beta-cholest-24-enoyl-CoA [mitochondria] <=> 3alpha,7alpha-dihydroxy-5beta-cholest-24-enoyl-CoA [cytosol]
   Evidence: PMID 10884298, 6469982

2787. Vesicular Transport (r1029)
   ATP [peroxisome] + H2O [peroxisome] + taurochenodeoxycholate [peroxisome] => ADP [peroxisome] + H+ [peroxisome] + Pi [peroxisome] + taurochenodeoxycholate [extracellular]
   Evidence: PMID 15297262, 17416343

2788. Vesicular Transport (r1298), EC 3.1.1.13
   gamma-linolenate [lysosome] => gamma-linolenate [endoplasmic reticulum]
   Evidence: PMID 11023036, 12739169, 12856180, 12883891, 1554704, 18021224, 4553030, 793184, 8725559, 8781017

2789. Vesicular Transport (r1301), EC 3.1.1.13
   oleate [lysosome] => oleate [endoplasmic reticulum]
   Evidence: PMID 11023036, 12739169, 12856180, 12883891, 1554704, 18021224, 4553030, 793184, 8725559, 8781017

2790. Vesicular Transport (r1303), EC 3.1.1.13
   palmitolate [lysosome] => palmitolate [endoplasmic reticulum]
   Evidence: PMID 11023036, 12739169, 12856180, 12883891, 1554704, 18021224, 4553030, 793184, 8725559, 8781017

2791. Vesicular Transport (r1364)
   linolenate [lysosome] => linolenate [endoplasmic reticulum]
   Evidence: PMID 11023036, 12739169, 12856180, 12883891, 1554704, 18021224, 4553030, 793184, 8725559, 8781017

2792. Vesicular Transport (r1367)
   dihomo-gamma-linolenate [lysosome] => dihomo-gamma-linolenate [endoplasmic reticulum]
   Evidence: PMID 11023036, 12739169, 12856180, 12883891, 1554704, 18021224, 4553030, 793184, 8725559, 8781017

2793. Free Diffusion (r1421), EC 4.2.1.1
   formaldehyde [extracellular] <=> formaldehyde [cytosol]
   Evidence: PMID 10938543, 11493685, 12713833, 12747791, 14640555, 17259996, 17504134, 17826101, 7011879, 7672338

2794. HMR_8532
   formaldehyde [cytosol] <=> formaldehyde [mitochondria]

2795. HMR 3867 (HMR_3867)
   formaldehyde [cytosol] <=> formaldehyde [peroxisome]

2796. HMR_8531
   formaldehyde [cytosol] <=> formaldehyde [lysosome]

2797. Facilitated Diffusion (r1423), EC 4.2.1.1
   Pi [cytosol] => Pi [extracellular]
   Evidence: PMID 10938543, 11493685, 12713833, 12747791, 14640555, 17259996, 17504134, 17826101, 7011879, 7672338

2798. Active Transport (r1441), EC 3.4.19.9
   thioredoxin [cytosol] => thioredoxin [mitochondria]
   Evidence: PMID 12930836, 16288981, 911815

2799. Postulated Transport Reaction (r1468), EC 2.3.1.86
   palmitoleoyl-CoA [cytosol] <=> palmitoleoyl-CoA [mitochondria]

2800. ATP-Binding Cassette (ABC) Tcdb:3.A.1.211.1 (r1526), EC 1.3.1.27
   ATP [cytosol] + H2O [cytosol] + Gm4-Pool [cytosol] => ADP [cytosol] + H+ [cytosol] + Pi [cytosol] + Gm4-Pool [extracellular]
   Genes: ENSFCAG00000004355
   Evidence: PMID 16858612

2801. Utilized Transport (r2537)
   gamma-linolenoyl-CoA [cytosol] <=> gamma-linolenoyl-CoA [endoplasmic reticulum]
   Evidence: PMID 10049700, 10574970, 11389679, 11557028, 11564694, 12824232, 12930836, 14574404, 16288981, 911815

2802. Utilized Transport (r2538)
   dihomo-gamma-linolenoyl-CoA [cytosol] <=> dihomo-gamma-linolenoyl-CoA [endoplasmic reticulum]
   Evidence: PMID 10049700, 10574970, 11389679, 11557028, 11564694, 12824232, 12930836, 14574404, 16288981, 911815

2803. Phosphate Transport In/Out via Na+ Symporter (PIt8)
   1.5 Na+ [extracellular] + Pi [extracellular] <=> 1.5 Na+ [cytosol] + Pi [cytosol]
   Genes: ENSFCAG00000008093 or ENSFCAG00000010077
   Evidence: PMID 12759754

2804. Transport of Acetylcarnitine from Peroxisomes to Cytosol (C2tcx)
   O-acetylcarnitine [peroxisome] <=> O-acetylcarnitine [cytosol]
   Genes: ENSFCAG00000029832

2805. O-Acetylcarnintine Transport into Mitochondria via Diffusion (ACRNtm), EC 3.1.3.2
   O-acetylcarnitine [cytosol] <=> O-acetylcarnitine [mitochondria]
   Genes: ENSFCAG00000029832
   Evidence: PMID 14598172, 977593

2806. Transport of O-Acetylcarnitine (ACRNte)
   Na+ [cytosol] + O-acetylcarnitine [cytosol] <=> Na+ [extracellular] + O-acetylcarnitine [extracellular]
   Genes: ENSFCAG00000013315

2807. Transport of Acetyl Carnitine (ACRNtr)
   O-acetylcarnitine [extracellular] <=> O-acetylcarnitine [cytosol]

2808. Transport of Dimethylnonanoylcarnitine from Peroxisomes to Cytosol (C9BRxtc)
   4,8-dimethylnonanoylcarnitine [peroxisome] <=> 4,8-dimethylnonanoylcarnitine [cytosol]
   Genes: ENSFCAG00000029832

2809. Transport of Docosapentenoylcoa into Peroxisomes. (DCSPTN1COAtxc)
   (4Z,7Z,10Z,13Z,16Z)-docosapentaenoyl-CoA [cytosol] + ATP [cytosol] + H2O [cytosol] => (4Z,7Z,10Z,13Z,16Z)-docosapentaenoyl-CoA [peroxisome] + ADP [cytosol] + H+ [cytosol] + Pi [cytosol]
   Genes: ENSFCAG00000004038 and ENSFCAG00000026569
   Evidence: PMID 18854420

2810. Transport of 13-Docosenoylcoa into Peroxisomes (DOCO13ECOAtxc)
   ATP [cytosol] + H2O [cytosol] + 13-Docosenoyl Coenzyme A [cytosol] => ADP [cytosol] + H+ [cytosol] + Pi [cytosol] + 13-Docosenoyl Coenzyme A [peroxisome]
   Genes: ENSFCAG00000004038 and ENSFCAG00000026569
   Evidence: PMID 18854420

2811. Transport of Behenoylcoa into Peroxisomes (DOCOSCOAtxc)
   ATP [cytosol] + docosanoyl-CoA [cytosol] + H2O [cytosol] => ADP [cytosol] + docosanoyl-CoA [peroxisome] + H+ [cytosol] + Pi [cytosol]
   Genes: ENSFCAG00000004038 and ENSFCAG00000026569
   Evidence: PMID 18854420

2812. Transport of Nervonylcoa into Peroxisomes (NRVNCCOAtxc)
   (15Z)-tetracosenoyl-CoA [cytosol] + ATP [cytosol] + H2O [cytosol] => (15Z)-tetracosenoyl-CoA [peroxisome] + ADP [cytosol] + H+ [cytosol] + Pi [cytosol]
   Genes: ENSFCAG00000004038 and ENSFCAG00000026569
   Evidence: PMID 18854420

2813. Transport of Phytanoylcoa from Cytosol to Peroxisomes. (SCP21cx)
   ATP [cytosol] + H2O [cytosol] + phytanoyl-CoA [cytosol] => ADP [cytosol] + H+ [cytosol] + phytanoyl-CoA [peroxisome] + Pi [cytosol]
   Genes: ENSFCAG00000012766
   Evidence: PMID 11356164

2814. Transport of Stearidonylcoa into Peroxisomes. (STRDNCCOAtxc)
   (6Z,9Z,12Z,15Z)-octadecatetraenoyl-CoA [cytosol] + ATP [cytosol] + H2O [cytosol] => ADP [cytosol] + H+ [cytosol] + Pi [cytosol] + (6Z,9Z,12Z,15Z)-octadecatetraenoyl-CoA [peroxisome]
   Genes: ENSFCAG00000004038

2815. Transport of Alanylalanine by the Apical Pept1 Amino Acid Transporters (ALAALAPEPT1tc)
   H+ [extracellular] + D-alanyl-D-alanine [extracellular] => H+ [cytosol] + D-alanyl-D-alanine [cytosol]
   Genes: ENSFCAG00000014846
   Evidence: PMID 7858848, 14965252, 14977407, 10330047

2816. Transport of L-Carnosine by the Apical Pept1 Amino Acid Transporters (CARPEPT1tc)
   H+ [extracellular] + carnosine [extracellular] => carnosine [cytosol] + H+ [cytosol]
   Genes: ENSFCAG00000014846
   Evidence: PMID 7858848, 14965252, 14977407, 10330047

2817. Transport of Carnosine (CARNtr)
   carnosine [extracellular] <=> carnosine [cytosol]

2818. Transport of L-Carnosine by Hpt3 Or Hpt4 Peptide Transporter (CARhPTtc)
   carnosine [lysosome] => carnosine [cytosol]
   Genes: ENSFCAG00000001693 or ENSFCAG00000013670
   Evidence: PMID 16289537, 12905028, 17681807

2819. Transport of Glycyl-Glycine by the Apical Pept1 Amino Acid Transporters (GLYGLYPEPT1tc)
   Glycyl-Glycine [extracellular] => Glycyl-Glycine [cytosol]
   Genes: ENSFCAG00000014846
   Evidence: PMID 7858848, 14965252, 14977407, 10330047

2820. Transport of Glycylphenylalanine by the Apical Pept1 Amino Acid Transporters (GLYPHEPEPT1tc)
   H+ [extracellular] + Glycyl-Phenylalanine [extracellular] => H+ [cytosol] + Glycyl-Phenylalanine [cytosol]
   Genes: ENSFCAG00000014846
   Evidence: PMID 7858848, 14965252, 14977407, 10330047

2821. Transport of Glycylsarcosine by the Apical Pept1 Amino Acid Transporters (GLYSARPEPT1tc)
   H+ [extracellular] + Glycylsarcosine [extracellular] => H+ [cytosol] + Glycylsarcosine [cytosol]
   Genes: ENSFCAG00000014846
   Evidence: PMID 7858848, 14965252, 14977407, 10330047

2822. Transport of L-Histidine by Hpt3 Or Hpt4 Peptide Transporters (HIShPTtc)
   H+ [lysosome] + histidine [lysosome] => H+ [cytosol] + histidine [cytosol]
   Genes: ENSFCAG00000001693 or ENSFCAG00000013670
   Evidence: PMID 16289537, 12905028, 17681807

2823. Transport of 5-HPETE into the Enterocytes (HPETFABP1tc)
   2 5(S)-HPETE [cytosol] <=> 2 5(S)-HPETE [endoplasmic reticulum]
   Genes: ENSFCAG00000024250
   Evidence: PMID 9555061, 9054409, 9082452

2824. Transport of Leucylglycine by the Apical Pept1 Amino Acid Transporters (LEUGLYPEPT1tc)
   H+ [extracellular] + Leucyl-Glycine [extracellular] => H+ [cytosol] + Leucyl-Glycine [cytosol]
   Genes: ENSFCAG00000014846
   Evidence: PMID 7858848, 14965252, 14977407, 10330047

2825. Efflux of Alpha-Tocopherol into the Lyphatics in Chylomicrons (VITEtl)
   alpha-tocopherol [cytosol] + ATP [cytosol] + H2O [cytosol] => ADP [cytosol] + alpha-tocopherol [extracellular] + H+ [cytosol] + Pi [cytosol]
   Genes: ENSFCAG00000004355
   Evidence: PMID 15213020, 17320165

2826. Transport of 3Aib_D into Mitochondria (3AIB_Dtm)
   D-3-amino-isobutanoate [cytosol] <=> D-3-amino-isobutanoate [mitochondria]

2827. Diffusion of S-Adenosyl-L-Homocysteine (AHCYStd)
   SAH [mitochondria] <=> SAH [cytosol]
   Evidence: PMID 8283303

2828. Transport of Q10 (Coqe)
   ubiquinone [extracellular] <=> ubiquinone [cytosol]

2829. Transport of dATP into Mitochondria (DATPtm)
   dATP [cytosol] => dATP [mitochondria]
   Evidence: PMID 16816105, 17403938

2830. Transport of dCTP into Mitochondria (DCTPtm)
   dCTP [cytosol] => dCTP [mitochondria]
   Evidence: PMID 16816105, 17403938

2831. Transport of dGTP into Mitochondria (DGTPtm)
   dGTP [cytosol] => dGTP [mitochondria]
   Evidence: PMID 16816105, 17403938

2832. Transport of Dihydroxyacetone Phosphate into Cytosol (DHAPtc)
   DHAP [mitochondria] => DHAP [cytosol]

2833. HMR_4393
   DHAP [cytosol] <=> DHAP [peroxisome]
   Evidence: PMID 17045662

2834. Transport of Dihydroxyacetone Phosphate (DHAPtr)
   DHAP [extracellular] <=> DHAP [cytosol]

2835. Transport of dTTP into Mitochondria (DTTPtm)
   dTTP [cytosol] => dTTP [mitochondria]
   Evidence: PMID 16816105, 17403938

2836. Acid Phosphatase (FMN), Extracellular (FMNALKPle)
   H2O + FMN => Pi + riboflavin  (extracellular)
   Genes: ENSFCAG00000026278 or ENSFCAG00000035743

2837. HMR_6505
   riboflavin [cytosol] <=> riboflavin [extracellular]

2838. HMR_8730
   ATP [cytosol] + H2O [cytosol] + riboflavin [extracellular] => ADP [cytosol] + H+ [cytosol] + Pi [cytosol] + riboflavin [cytosol]
   Genes: ENSFCAG00000010924

2839. Secretion of Riboflavin (RIBFLVte)
   ATP [cytosol] + H2O [cytosol] + riboflavin [cytosol] => ADP [cytosol] + H+ [cytosol] + Pi [cytosol] + riboflavin [extracellular]
   Genes: ENSFCAG00000007727
   Evidence: PMID 21854757, 20463145

2840. K Transport (KHte)
   H+ [cytosol] + K+ [extracellular] <=> H+ [extracellular] + K+ [cytosol]

2841. Transport of NAD into Mitochondria (NADtm)
   NAD+ [cytosol] <=> NAD+ [mitochondria]

2842. (R)-Pantetheine Amidohydrolase (PNTEHe), EC 3.5.1.92
   H2O + pantetheine => pantothenate + cysteamine  (extracellular)

2843. Cysteamine:Oxygen Oxidoreductase, Extracellular (CYSAMOe), EC 1.13.11.19
   O2 + cysteamine => H+ + hypotaurine  (extracellular)

2844. HMR_4721
   Na+ [extracellular] + pantothenate [extracellular] => Na+ [cytosol] + pantothenate [cytosol]
   Genes: ENSFCAG00000005157
   Evidence: PMID 10334869, 12603856, 17024033, 9516450

2845. Release of Pantothenate (PNTORDe)
   pantothenate [cytosol] => pantothenate [extracellular]
   Evidence: PMID 21749321

2846. HMR_8930
   ATP [cytosol] + H2O [cytosol] + 2 Na+ [extracellular] + pantothenate [extracellular] => ADP [cytosol] + H+ [cytosol] + 2 Na+ [cytosol] + pantothenate [cytosol] + Pi [cytosol]
   Genes: ENSFCAG00000005157

2847. Transport of (R)-Pantothenate (PNTOte)
   pantothenate [extracellular] <=> pantothenate [cytosol]

2848. HMR_9607
   2 Na+ [extracellular] + pantothenate [extracellular] => 2 Na+ [cytosol] + pantothenate [cytosol]
   Genes: ENSFCAG00000005157

2849. Pantothenate Sodium Symporter Ii (PNTOt5)
   ATP [cytosol] + H2O [cytosol] + Na+ [extracellular] + pantothenate [extracellular] => ADP [cytosol] + H+ [cytosol] + Na+ [cytosol] + pantothenate [cytosol] + Pi [cytosol]
   Genes: ENSFCAG00000005157
   Evidence: PMID 10329687, 10334869, 12646417, 15561972, 9516450

2850. Diphopshate Transporter, Mitochondrial (PPItm)
   PPi [cytosol] <=> PPi [mitochondria]

2851. Phosphopantetheine Adenylyltransferase, Extracellular (PTPATe), EC 2.7.7.3
   ATP + H+ + phosphopantetheine <=> PPi + dephospho-CoA  (extracellular)

2852. Transport of Ubiquinol into Lymph (Q10H2e)
   ubiquinol [cytosol] <=> ubiquinol [extracellular]
   Evidence: PMID 17482886

2853. Secretion of Sulfocysteine into Extracellular Space (SFCYSe)
   S-Sulfo-L-Cysteine [cytosol] <=> S-Sulfo-L-Cysteine [extracellular]
   Evidence: PMID 2621485

2854. Transport of Ubiquinol into Cytosol (q10h2tc)
   ubiquinol [mitochondria] <=> ubiquinol [cytosol]